Riboflavin metabolism - Vibrio chaetopteri
KEGG pathway vck00740
Organism: Vibrio chaetopteri (Prokaryotes > Bacteria > other Gammaproteobacteria > Vibrio)
Genes are placed on KEGG's reference pathway by orthology. The organism may not use every step.
Class: Metabolism > Metabolism of cofactors and vitamins

Riboflavin biosynthesis, plants and bacteria, GTP => riboflavin/FMN/FAD (module M00125, complete in this genome)
1) GTP => 2,5-Diamino-6-(5-phospho-D-ribosylamino)pyrimidin-4(3H)-one. GTP + 4 H2O <=> Formate + 2,5-Diamino-6-(5-phospho-D-ribosylamino)pyrimidin-4(3H)-one + 2 Orthophosphate (R00425, EC 3.5.4.25). Catalysed by GTP cyclohydrolase II: ribA (PG915_06805); 3,4-dihydroxy 2-butanone 4-phosphate synthase / GTP cyclohydrolase II: ribBA (PG915_12395).
2) 2,5-Diamino-6-(5-phospho-D-ribosylamino)pyrimidin-4(3H)-one => 5-Amino-6-(5'-phosphoribosylamino)uracil. 2,5-Diamino-6-(5-phospho-D-ribosylamino)pyrimidin-4(3H)-one + H2O <=> 5-Amino-6-(5'-phosphoribosylamino)uracil + Ammonia (R03459, EC 3.5.4.26). Catalysed by diaminohydroxyphosphoribosylaminopyrimidine deaminase / 5-amino-6-(5-phosphoribosylamino)uracil reductase: ribD (PG915_12405).
3) 5-Amino-6-(5'-phosphoribosylamino)uracil => 5-Amino-6-(5'-phospho-D-ribitylamino)uracil. 5-Amino-6-(5'-phospho-D-ribitylamino)uracil + NADP+ <=> 5-Amino-6-(5'-phosphoribosylamino)uracil + NADPH + H+ (R03458, EC 1.1.1.193). Catalysed by diaminohydroxyphosphoribosylaminopyrimidine deaminase / 5-amino-6-(5-phosphoribosylamino)uracil reductase: ribD.
4) 5-Amino-6-(5'-phospho-D-ribitylamino)uracil => 5-Amino-6-(1-D-ribitylamino)uracil. 5-Amino-6-(5'-phospho-D-ribitylamino)uracil + H2O <=> 5-Amino-6-(1-D-ribitylamino)uracil + Orthophosphate (R07280, EC 3.1.3.104). Catalysed by FMN hydrolase / 5-amino-6-(5-phospho-D-ribitylamino)uracil phosphatase: yigB (PG915_01310).
5) New starting compound: D-Ribulose 5-phosphate => L-3,4-Dihydroxybutan-2-one 4-phosphate. D-Ribulose 5-phosphate <=> L-3,4-Dihydroxybutan-2-one 4-phosphate + Formate (R07281, EC 4.1.99.12). Catalysed by 3,4-dihydroxy 2-butanone 4-phosphate synthase: ribB (PG915_03945); 3,4-dihydroxy 2-butanone 4-phosphate synthase / GTP cyclohydrolase II: ribBA.
6) 5-Amino-6-(1-D-ribitylamino)uracil + L-3,4-Dihydroxybutan-2-one 4-phosphate => 6,7-Dimethyl-8-(D-ribityl)lumazine. 5-Amino-6-(1-D-ribitylamino)uracil + L-3,4-Dihydroxybutan-2-one 4-phosphate <=> 6,7-Dimethyl-8-(D-ribityl)lumazine + 2 H2O + Orthophosphate (R04457, EC 2.5.1.78). Catalysed by 6,7-dimethyl-8-ribityllumazine synthase: ribE (PG915_12390).
7) 6,7-Dimethyl-8-(D-ribityl)lumazine => Riboflavin. 2 6,7-Dimethyl-8-(D-ribityl)lumazine <=> Riboflavin + 5-Amino-6-(1-D-ribitylamino)uracil (R00066, EC 2.5.1.9). Catalysed by riboflavin synthase: PG915_06655, PG915_12400.
8) Riboflavin => FMN. ATP + Riboflavin <=> ADP + FMN (R00549, EC 2.7.1.26). Catalysed by riboflavin kinase / FMN adenylyltransferase: ribF (PG915_13585).
9) FMN => FAD. ATP + FMN <=> Diphosphate + FAD (R00161, EC 2.7.7.2). Catalysed by riboflavin kinase / FMN adenylyltransferase: ribF.

Further reactions
* FMN => Riboflavin. FMN + H2O <=> Riboflavin + Orthophosphate (R00548, EC 3.1.3.102). Catalysed by FMN hydrolase / 5-amino-6-(5-phospho-D-ribitylamino)uracil phosphatase: yigB.
* Riboflavin => Reduced riboflavin. Reduced riboflavin + NADP+ <=> Riboflavin + NADPH + H+ (R05707, EC 1.5.1.41). Catalysed by NAD(P)H-flavin reductase: fre (PG915_01215).
* FMN => Reduced FMN. Reduced FMN + NAD+ <=> FMN + NADH + H+ (R05705, EC 1.5.1.41). Catalysed by NAD(P)H-flavin reductase: fre.
* Dimethylallyl phosphate + Reduced FMN => Prenylated FMNH2. Dimethylallyl phosphate + Reduced FMN <=> Prenylated FMNH2 + Orthophosphate (R11225, EC 2.5.1.129). Catalysed by flavin prenyltransferase: PG915_15100.
* Riboflavin => Reduced riboflavin. Reduced riboflavin + NAD+ <=> Riboflavin + NADH + H+ (R09750, EC 1.5.1.41). Catalysed by NAD(P)H-flavin reductase: fre.
* Dimethylallyl diphosphate => Dimethylallyl phosphate. Dimethylallyl diphosphate + H2O <=> Dimethylallyl phosphate + Orthophosphate (R12896, EC 3.6.1.-). Catalysed by ADP-ribose diphosphatase: nudF (PG915_02895), PG915_22240.
* Prenol => Dimethylallyl phosphate. Prenol + ATP <=> Dimethylallyl phosphate + ADP (R12897, EC 2.7.1.-). Catalysed by hydroxyethylthiazole kinase: thiM (PG915_20205).

Modules complete in this genome
* Riboflavin biosynthesis, plants and bacteria, GTP => riboflavin/FMN/FAD (M00125)
